L-histidine biosynthesis in Mycetocola manganoxydans

Class: Amino-acid biosynthesis. Proteins placed by automatic annotation (unreviewed entries).

Sub-pathway: L-histidine from 5-phospho-alpha-D-ribose 1-diphosphate
Step 1 of 9: ATP phosphoribosyltransferase (EC 2.4.2.17). Genes: hisG (D9V29_05090, A0A3L6ZX87)
  1-(5-phospho-beta-D-ribosyl)-ATP + diphosphate = 5-phospho-alpha-D-ribose 1-diphosphate + ATP [RHEA:18473]
Step 2 of 9: phosphoribosyl-ATP diphosphatase (EC 3.6.1.31). Genes: hisE (D9V29_05095, A0A3L6ZXN7)
  1-(5-phospho-beta-D-ribosyl)-ATP + H2O = 1-(5-phospho-beta-D-ribosyl)-5'-AMP + diphosphate + H(+) [RHEA:22828]
Step 3 of 9: phosphoribosyl-AMP cyclohydrolase (EC 3.5.4.19); phosphoribosyl-ATP diphosphatase (EC 3.6.1.31). Genes: hisI (D9V29_05080, A0A3L6ZX78)
  1-(5-phospho-beta-D-ribosyl)-5'-AMP + H2O = 1-(5-phospho-beta-D-ribosyl)-5-[(5-phospho-beta-D-ribosylamino)methylideneamino]imidazole-4-carboxamide [RHEA:20049]
  1-(5-phospho-beta-D-ribosyl)-ATP + H2O = 1-(5-phospho-beta-D-ribosyl)-5'-AMP + diphosphate + H(+) [RHEA:22828]
Step 4 of 9: 1-(5-phosphoribosyl)-5-[(5-phosphoribosylamino)methylideneamino]imidazole-4-carboxamide isomerase (EC 5.3.1.16). Genes: priA (D9V29_11050, A0A3L6ZPK4)
  1-(5-phospho-beta-D-ribosyl)-5-[(5-phospho-beta-D-ribosylamino)methylideneamino]imidazole-4-carboxamide = 5-[(5-phospho-1-deoxy-D-ribulos-1-ylimino)methylamino]-1-(5-phospho-beta-D-ribosyl)imidazole-4-carboxamide [RHEA:15469]
Step 5 of 9: imidazole glycerol-phosphate synthase (EC 4.3.2.10). Genes: hisF (D9V29_05085, A0A3L6ZXL9)
  5-[(5-phospho-1-deoxy-D-ribulos-1-ylimino)methylamino]-1-(5-phospho-beta-D-ribosyl)imidazole-4-carboxamide + L-glutamine = D-erythro-1-(imidazol-4-yl)glycerol 3-phosphate + 5-amino-1-(5-phospho-beta-D-ribosyl)imidazole-4-carboxamide + L-glutamate + H(+) [RHEA:24793]
Step 5 of 9: imidazole glycerol-phosphate synthase (EC 4.3.2.10); glutaminase (EC 3.5.1.2). Genes: hisH (D9V29_11055, A0A3L6ZPI1)
  5-[(5-phospho-1-deoxy-D-ribulos-1-ylimino)methylamino]-1-(5-phospho-beta-D-ribosyl)imidazole-4-carboxamide + L-glutamine = D-erythro-1-(imidazol-4-yl)glycerol 3-phosphate + 5-amino-1-(5-phospho-beta-D-ribosyl)imidazole-4-carboxamide + L-glutamate + H(+) [RHEA:24793]
  L-glutamine + H2O = L-glutamate + NH4(+) [RHEA:15889]
Step 6 of 9: imidazoleglycerol-phosphate dehydratase (EC 4.2.1.19). Genes: hisB (D9V29_11060, A0A3L6ZPC7)
  D-erythro-1-(imidazol-4-yl)glycerol 3-phosphate = 3-(imidazol-4-yl)-2-oxopropyl phosphate + H2O [RHEA:11040]
Step 7 of 9: histidinol-phosphate transaminase (EC 2.6.1.9). Genes: hisC (D9V29_11065, A0A3L6ZQA0)
  L-histidinol phosphate + 2-oxoglutarate = 3-(imidazol-4-yl)-2-oxopropyl phosphate + L-glutamate [RHEA:23744]
Step 9 of 9: histidinol dehydrogenase (EC 1.1.1.23). Genes: hisD (D9V29_04500, A0A3L6ZWM1)
  L-histidinol + 2 NAD(+) + H2O = L-histidine + 2 NADH + 3 H(+) [RHEA:20641]
